Cellular respiration > oxidative phosphorylation > ATP synthase complex > peripheral MF1 subcomplex > subunit alpha
Ceratophyllum demersum, MapMan bin assignment (PLAZA 5.0)

Identifier: 2.4.6.2.1
Parent bin: Cellular respiration > oxidative phosphorylation > ATP synthase complex > peripheral MF1 subcomplex

Genes assigned to this bin (1):
- CDE02G1641
